Organism: Mycolicibacterium brumae. Proteins placed by automatic annotation (unreviewed entries).

Other members. Genes: efp (CQY22_007310, A0A2G5PCW5)

Pathway: polypeptide chain elongation (protein biosynthesis) in Mycolicibacterium brumae.
